Malonyl-CoA biosynthesis in Bizionia argentinensis JUB59

Class: Lipid metabolism. Proteins placed by automatic annotation (unreviewed entries).

Sub-pathway: malonyl-CoA from acetyl-CoA
Step 1 of 1: biotin carboxylase (EC 6.3.4.14). Genes: accC (BZARG_1090, G2EEI9)
  N(6)-biotinyl-L-lysyl-[protein] + hydrogencarbonate + ATP = N(6)-carboxybiotinyl-L-lysyl-[protein] + ADP + phosphate + H(+) [RHEA:13501]
Step 1 of 1: acetyl-CoA carboxytransferase (EC 2.1.3.15). Genes: accD (BZARG_993, G2EBW4), accA (BZARG_2927, G2EGJ1)
  N(6)-carboxybiotinyl-L-lysyl-[protein] + acetyl-CoA = N(6)-biotinyl-L-lysyl-[protein] + malonyl-CoA [RHEA:54728]

Not placed at a step:
Other members. Genes: accC (BZARG_2335, G2EC93)
